# Butanoate metabolism - Gemella haemolysans
KEGG pathway gha00650
Organism: Gemella haemolysans (Prokaryotes > Bacteria > Bacilli > Gemella)
Derived from the reference map by orthology, which does not show that the pathway is active here.
Only part of this genome's gene assignments is listed here.
Class: Metabolism > Carbohydrate metabolism

Reactions
Acetyl-CoA <=> Acetoacetyl-CoA. 2 Acetyl-CoA <=> CoA + Acetoacetyl-CoA (R00238, EC 2.3.1.9). Catalysed by acetyl-CoA C-acetyltransferase: thlA (NCTC10459_01679).
Acetoacetyl-CoA + Acetyl-CoA => (S)-3-Hydroxy-3-methylglutaryl-CoA. (S)-3-Hydroxy-3-methylglutaryl-CoA + CoA <=> Acetyl-CoA + H2O + Acetoacetyl-CoA (R01978, EC 2.3.3.10). Catalysed by hydroxymethylglutaryl-CoA synthase: pksG (NCTC10459_01688).
Pyruvate => Acetyl-CoA. Acetyl-CoA + Formate <=> CoA + Pyruvate (R00212, EC 2.3.1.54). Catalysed by formate C-acetyltransferase: pflB (NCTC10459_00558).
Pyruvate => Acetyl-CoA. 2 Reduced ferredoxin + Acetyl-CoA + CO2 + 2 H+ <=> 2 Oxidized ferredoxin + Pyruvate + CoA (R01196, EC 1.2.7.11). Catalysed by 2-oxoglutarate/2-oxoacid ferredoxin oxidoreductase subunit alpha: NCTC10459_00479; 2-oxoglutarate/2-oxoacid ferredoxin oxidoreductase subunit beta: porB (NCTC10459_00480).
Butanoyl-CoA => Crotonoyl-CoA. Butanoyl-CoA + FAD <=> FADH2 + Crotonoyl-CoA (R01175, EC 1.3.8.1). Catalysed by butyryl-CoA dehydrogenase: caiA (NCTC10459_00681).
